T cell receptor signaling pathway - Dipodomys spectabilis (banner-tailed kangaroo rat)
KEGG pathway dsp04660
Organism: Dipodomys spectabilis (banner-tailed kangaroo rat) (Eukaryotes > Animals > Mammals > Rodents)
The steps and any description are KEGG's general ones. This genome's genes are matched to them by orthology.
Class: Organismal Systems > Immune system

Interactions and regulation (reference wiring, genes placed by orthology):
- Key: -> activation, -| inhibition, => induced expression, =| repressed expression, --- binding, -+- dissociation, ..> indirect effect, -/- lost interaction, ... state change.
- Ptprc -> Lck; Fyn (dephosphorylation)
- Fyn -> Lck; 122121358 [ZAP70] (phosphorylation)
- Lck -> 122121358 [ZAP70] (phosphorylation)
- 122121358 [ZAP70] --- Cd247; Dlg1
- 122121358 [ZAP70] -> Mapk13/Mapk14/Mapk12; Lat; Lcp2 (phosphorylation)
- Cd247 --- Fyn (phosphorylation)
- Dlg1 --- Mapk13/Mapk14/Mapk12
- Mapk13/Mapk14/Mapk12 -> Nfatc2/Nfatc1/Nfatc3 (indirect effect)
- Nfatc2/Nfatc1/Nfatc3 => Il2; Il4; Il5; Il10; Ifng; Csf2; Tnf; Cdk4
- Lat --- Grap2
- Grap2 --- Lcp2
- Cd4/Cd8a/Cd8b --- Lck
- Cd3e --- Fyn (phosphorylation)
- Cblb -| Lck; Fyn (ubiquitination)
- Cblb -| 122121358 [ZAP70] (ubiquitination)
- Nck1/Nck2 --- Lcp2
- Nck1/Nck2 -> Pak1 group (Pak1, Pak2, Pak3, Pak4, Pak5, 122114535 [PAK6]) (phosphorylation)
- Grb2 --- Lat
- Grb2 -> Sos1/Sos2
- Sos1/Sos2 -> Rasgrp1
- Rasgrp1 -> Hras/Kras/Nras
- Hras/Kras/Nras ..> Fos/Jun
- Hras/Kras/Nras -> Raf1
- Raf1 -> Map2k1/Map2k2 (phosphorylation)
- Map2k1/Map2k2 -> Mapk1/Mapk3 (phosphorylation)
- Mapk1/Mapk3 -> Fos/Jun (phosphorylation)
- Fos/Jun => Il2; Il4; Il5; Il10; Ifng; Csf2; Tnf; Cdk4
- Itk/Tec --- Lcp2
- Itk/Tec -> Vav3/Vav2/Vav1; Plcg1 (phosphorylation)
- Vav3/Vav2/Vav1 --- Lcp2
- Vav3/Vav2/Vav1 -> Cdc42 group (Cdc42, Rhoa, 122119115 [CDC42], 122115017 [RHOA])
- Plcg1 --- Lcp2; Lat
- Plcg1 is linked to Prkcq and Rasgrp1 via Diacylglycerol
- Plcg1 -> D-myo-Inositol 1,4,5-trisphosphate
- Prkcq -> Map3k7
- Prkcq -> Card11 (phosphorylation)
- Map3k7 -> Ikbkb (phosphorylation)
- Ikbkb phosphorylates Nfkbib/Nfkbia/Nfkbie
- Nfkbib/Nfkbia/Nfkbie -+- Nfkb1/Rela
- Nfkb1/Rela => Il2; Il4; Il5; Il10; Ifng; Csf2; Tnf; Cdk4
- Calcium cation -> Ppp3cc group (Ppp3cc, Ppp3cb, Ppp3ca, Ppp3r1, Ppp3r2)
- Ppp3cc group -> Nfatc2/Nfatc1/Nfatc3 (dephosphorylation)
- Ptpn11 --- Pdcd1; Ctla4
- Ptpn11 -| 122121358 [ZAP70]; Cd247; Pik3cb group (Pik3cb, Pik3ca, Pik3cd, Pik3r2, Pik3r1, 122123339 [PIK3CA_B_D], 122108047 [PIK3R1_2_3]) (dephosphorylation)
- Pdcd1 -> Ppp2ca group (Ppp2ca, Ppp2cb, Ppp2r1b, Ppp2r2c, Ppp2r2d, Ppp2r2b, Ppp2r2a, Ppp2r3a, Ppp2r3b, Ppp2r3c, Ppp2r5d, Ppp2r5b, Ppp2r5a, Ppp2r5e, Ppp2r5c, 122106294 [PPP2C], 122106295 [PPP2C], 122110678 [PPP2R1], 122125515 [PPP2R1], 122125518 [PPP2R1], 122125535 [PPP2R1], 122125543 [PPP2R1], 122125547 [PPP2R1], 122101223 [PPP2R3])
- Ppp2ca group -| Akt2/Akt1/Akt3 (dephosphorylation)
- Akt2/Akt1/Akt3 -| Gsk3b (phosphorylation)
- Akt2/Akt1/Akt3 -> Map3k8 (phosphorylation)
- Map3k8 -> Map3k14 (phosphorylation)
- Map3k14 -> the complex of Ikbkb + Ikbkg + Chuk (phosphorylation)
- Gsk3b -| Nfatc2/Nfatc1/Nfatc3 (phosphorylation)
- Pik3cb group is linked to Akt2/Akt1/Akt3 via Phosphatidylinositol-3,4,5-trisphosphate
- Pik3cb group is linked to Pdpk1 (relation type not given)
- Pdpk1 -> Akt2/Akt1/Akt3 (phosphorylation)
- Bcl10 --- Map3k7
- the complex of Malt1 + Bcl10 + Card11 -> Ikbkg (ubiquitination)
- Map2k7 -> Map3k7; Mapk10/Mapk9/Mapk8 (phosphorylation)
- Mapk10/Mapk9/Mapk8 -> Fos/Jun (phosphorylation)
- Icos -> Cd40lg; Pik3cb group
- Cd28 -> Grb2; Pik3cb group

Genes:
- Pik3cb (122095294): phosphatidylinositol 4,5-bisphosphate 3-kinase catalytic subunit beta isoform [K00922; EC 2.7.1.153]
- Pik3ca (122107232): phosphatidylinositol 4,5-bisphosphate 3-kinase catalytic subunit alpha isoform [K00922; EC 2.7.1.153]
- Pik3cd (122121501): phosphatidylinositol 4,5-bisphosphate 3-kinase catalytic subunit delta isoform isoform X1 [K00922; EC 2.7.1.153]
- 122123339: phosphatidylinositol 4,5-bisphosphate 3-kinase catalytic subunit delta isoform-like [K00922; EC 2.7.1.153]
- Plcg1 (122120202): 1-phosphatidylinositol 4,5-bisphosphate phosphodiesterase gamma-1 [K01116; EC 3.1.4.11]
- Cdk4 (122124085): cyclin-dependent kinase 4 [K02089; EC 2.7.11.22]
- Nfkb1 (122127164): nuclear factor NF-kappa-B p105 subunit isoform X1 [K02580]
- Nfkbib (122097420): NF-kappa-B inhibitor beta [K02581]
- Pik3r2 (122100872): LOW QUALITY PROTEIN: phosphatidylinositol 3-kinase regulatory subunit beta [K02649]
- 122108047: phosphoinositide-3-kinase regulatory subunit alpha/beta/delta [K02649]
- Pik3r1 (122117343): phosphatidylinositol 3-kinase regulatory subunit alpha isoform X1 [K02649]
- Hras (122095011): GTPase HRas isoform X1 [K02833]
- Gsk3b (122096813): glycogen synthase kinase-3 beta [K03083; EC 2.7.11.26]
- Sos1 (122104519): son of sevenless homolog 1 isoform X1 [K03099]
- Sos2 (122106484): son of sevenless homolog 2 [K03099]
- Tnf (122111281): tumor necrosis factor isoform X1 [K03156]
- Cd40lg (122097106): CD40 ligand [K03161]
- Ppp2r1b (122110283): serine/threonine-protein phosphatase 2A 65 kDa regulatory subunit A beta isoform [K03456]
- 122110678: serine/threonine-protein phosphatase 2A 65 kDa regulatory subunit A alpha isoform [K03456]
- 122125515: LOW QUALITY PROTEIN: serine/threonine-protein phosphatase 2A 65 kDa regulatory subunit A alpha isoform-like [K03456]
- 122125518: serine/threonine-protein phosphatase 2A 65 kDa regulatory subunit A alpha isoform-like [K03456]
- 122125535: serine/threonine-protein phosphatase 2A 65 kDa regulatory subunit A alpha isoform-like [K03456]
- 122125543: LOW QUALITY PROTEIN: serine/threonine-protein phosphatase 2A 65 kDa regulatory subunit A alpha isoform-like [K03456]
- 122125547: LOW QUALITY PROTEIN: serine/threonine-protein phosphatase 2A 65 kDa regulatory subunit A alpha isoform-like [K03456]
- Ppp3cc (122096621): serine/threonine-protein phosphatase 2B catalytic subunit gamma isoform isoform X1 [K04348; EC 3.1.3.16]
- Ppp3cb (122116547): serine/threonine-protein phosphatase 2B catalytic subunit beta isoform isoform X1 [K04348; EC 3.1.3.16]
- Ppp3ca (122127053): serine/threonine-protein phosphatase 2B catalytic subunit alpha isoform [K04348; EC 3.1.3.16]
- Rasgrp1 (122114558): RAS guanyl-releasing protein 1 isoform X1 [K04350]
- Ppp2r2c (122099750): protein phosphatase 2, regulatory subunit B, gamma [K04354]
- Ppp2r2d (122101842): serine/threonine-protein phosphatase 2A 55 kDa regulatory subunit B delta isoform isoform X1 [K04354]
- Ppp2r2b (122118146): serine/threonine-protein phosphatase 2A 55 kDa regulatory subunit B beta isoform [K04354]
- Ppp2r2a (122123494): serine/threonine-protein phosphatase 2A 55 kDa regulatory subunit B alpha isoform [K04354]
- Grb2 (122128376): growth factor receptor-bound protein 2 isoform X1 [K04364]
- Raf1 (122107826): RAF proto-oncogene serine/threonine-protein kinase isoform X1 [K04366; EC 2.7.11.1]
- Map2k1 (122114391): dual specificity mitogen-activated protein kinase kinase 1 isoform X1 [K04368; EC 2.7.12.2]
- Map2k2 (122099331): dual specificity mitogen-activated protein kinase kinase 2 [K04369; EC 2.7.12.2]
- Mapk1 (122095844): mitogen-activated protein kinase 1 [K04371; EC 2.7.11.24]
- Mapk3 (122096287): mitogen-activated protein kinase 3 [K04371; EC 2.7.11.24]
- Fos (122118881): proto-oncogene c-Fos [K04379]
- 122106294: serine/threonine-protein phosphatase 2A catalytic subunit beta isoform-like [K04382; EC 3.1.3.16]
- 122106295: serine/threonine-protein phosphatase 2A catalytic subunit beta isoform-like [K04382; EC 3.1.3.16]
- Ppp2ca (122115382): serine/threonine-protein phosphatase 2A catalytic subunit alpha isoform [K04382; EC 3.1.3.16]
- Ppp2cb (122126971): serine/threonine-protein phosphatase 2A catalytic subunit beta isoform [K04382; EC 3.1.3.16]
- Cdc42 (122115178): cell division control protein 42 homolog [K04393]
- 122119115: cell division control protein 42 homolog [K04393]
- Pak1 (122115583): serine/threonine-protein kinase PAK 1 [K04409; EC 2.7.11.1]
- Pak2 (122097055): serine/threonine-protein kinase PAK 2 [K04410; EC 2.7.11.1]
- Map3k8 (122113201): mitogen-activated protein kinase kinase kinase 8 [K04415; EC 2.7.11.25]
- Map3k7 (122107728): mitogen-activated protein kinase kinase kinase 7 isoform X1 [K04427; EC 2.7.11.25]
- Map2k7 (122119668): dual specificity mitogen-activated protein kinase kinase 7 isoform X1 [K04431; EC 2.7.12.2]
- Mapk10 (122097824): mitogen-activated protein kinase 10 isoform X1 [K04440; EC 2.7.11.24]
- Mapk9 (122115378): mitogen-activated protein kinase 9 isoform X1 [K04440; EC 2.7.11.24]
- Mapk8 (122116492): mitogen-activated protein kinase 8 isoform X1 [K04440; EC 2.7.11.24]
- Mapk13 (122111502): mitogen-activated protein kinase 13 [K04441; EC 2.7.11.24]
- Mapk14 (122111503): mitogen-activated protein kinase 14 isoform X1 [K04441; EC 2.7.11.24]
- Mapk12 (122123649): mitogen-activated protein kinase 12 isoform X1 [K04441; EC 2.7.11.24]
- Nfatc1 (122097750): nuclear factor of activated T-cells, cytoplasmic 1 isoform X1 [K04446]
- Jun (122108943): transcription factor AP-1 [K04448]
- Akt2 (122097416): RAC-beta serine/threonine-protein kinase [K04456; EC 2.7.11.1]
- Akt1 (122101263): RAC-alpha serine/threonine-protein kinase [K04456; EC 2.7.11.1]
- Akt3 (122126696): RAC-gamma serine/threonine-protein kinase isoform X1 [K04456; EC 2.7.11.1]
- Map3k14 (122103419): mitogen-activated protein kinase kinase kinase 14 [K04466; EC 2.7.11.25]
- Chuk (122115917): inhibitor of nuclear factor kappa-B kinase subunit alpha isoform X1 [K04467; EC 2.7.11.10]
- Rhoa (122095683): transforming protein RhoA [K04513]
- 122115017: transforming protein RhoA-like [K04513]
- Ifng (122124303): interferon gamma [K04687]
- Nfkbia (122106511): NF-kappa-B inhibitor alpha [K04734]
- Rela (122105094): transcription factor p65 isoform X1 [K04735]
- Csf2 (122115489): granulocyte-macrophage colony-stimulating factor [K05427]
- Il5 (122115486): interleukin-5 [K05428]
- Il2 (122119081): interleukin-2 [K05429]
- Il4 (122115397): interleukin-4 [K05430]
- Il10 (122109459): interleukin-10 [K05443]
- Fyn (122108458): tyrosine-protein kinase Fyn isoform X1 [K05703; EC 2.7.10.2]
- Vav3 (122104889): guanine nucleotide exchange factor VAV3 isoform X1 [K05730]
- Vav2 (122108904): guanine nucleotide exchange factor VAV2 isoform X1 [K05730]
- Vav1 (122122780): proto-oncogene vav [K05730]
- Pak3 (122116371): serine/threonine-protein kinase PAK 3 isoform X1 [K05733; EC 2.7.11.1]
- Pak4 (122097586): serine/threonine-protein kinase PAK 4 isoform X1 [K05734; EC 2.7.11.1]
- 122114535: serine/threonine-protein kinase PAK 6 [K05735; EC 2.7.11.1]
- Pak5 (122120469): serine/threonine-protein kinase PAK 5 [K05736; EC 2.7.11.1]
- Lck (122110955): tyrosine-protein kinase Lck [K05856; EC 2.7.10.2]
- Nfkbie (122101522): NF-kappa-B inhibitor epsilon [K05872]
- Ppp3r1 (122110513): calcineurin subunit B type 1 [K06268]
- Ppp3r2 (122122799): calcineurin subunit B type 2 [K06268]
- Pdpk1 (122123899): 3-phosphoinositide-dependent protein kinase 1 isoform X1 [K06276; EC 2.7.11.1]
- Cd3d (122110306): T-cell surface glycoprotein CD3 delta chain [K06450]
- Cd3e (122110413): T-cell surface glycoprotein CD3 epsilon chain [K06451]
- Cd3g (122110305): T-cell surface glycoprotein CD3 gamma chain [K06452]
- Cd247 (122106100): T-cell surface glycoprotein CD3 zeta chain isoform X1 [K06453]
- Cd4 (122101946): T-cell surface glycoprotein CD4 [K06454]
- Cd8a (122116910): T-cell surface glycoprotein CD8 alpha chain isoform X1 [K06458]
- Cd8b (122116885): T-cell surface glycoprotein CD8 beta chain [K06459]
- Cd28 (122096428): T-cell-specific surface glycoprotein CD28 isoform X1 [K06470]
- Ptprc (122126782): receptor-type tyrosine-protein phosphatase C isoform X1 [K06478; EC 3.1.3.48]
- Ctla4 (122096436): cytotoxic T-lymphocyte protein 4 isoform X1 [K06538]
- Icos (122096466): inducible T-cell costimulator isoform X1 [K06713]
- Pdcd1 (122125113): programmed cell death protein 1 isoform X1 [K06744]
- Ikbkb (122107663): inhibitor of nuclear factor kappa-B kinase subunit beta isoform X1 [K07209; EC 2.7.11.10]
- Ikbkg (122097005): NF-kappa-B essential modulator isoform X1 [K07210]
- Ptpn11 (122098592): tyrosine-protein phosphatase non-receptor type 11 isoform X1 [K07293; EC 3.1.3.48]
- 122121358: tyrosine-protein kinase ZAP-70 [K07360; EC 2.7.10.2]
- Lcp2 (122101868): lymphocyte cytosolic protein 2 isoform X1 [K07361]
- Lat (122096304): linker for activation of T-cells family member 1 [K07362]
- Itk (122101061): tyrosine-protein kinase ITK/TSK [K07363; EC 2.7.10.2]
- Tec (122106778): tyrosine-protein kinase Tec isoform X1 [K07364; EC 2.7.10.2]
- Nck1 (122099865): cytoplasmic protein NCK1 isoform X1 [K07365]
- Grap2 (122123584): GRB2-related adaptor protein 2 [K07366]
- Card11 (122113792): caspase recruitment domain-containing protein 11 [K07367]
- Bcl10 (122107244): B-cell CLL/lymphoma 10 [K07368]
- Malt1 (122104325): mucosa-associated lymphoid tissue lymphoma translocation protein 1 [K07369; EC 3.4.22.-]
- Kras (122098841): GTPase KRas isoform X1 [K07827]
- Nras (122118367): GTPase NRas [K07828]
- 122125452: T cell receptor alpha chain V region [K10784]
- 122125471: T cell receptor alpha chain V region [K10784]
- Ppp2r3a (122099862): serine/threonine-protein phosphatase 2A regulatory subunit B'' subunit alpha [K11583]
- 122101223: serine/threonine-protein phosphatase 2A regulatory subunit B'' subunit beta-like [K11583]
- Ppp2r3b (122102886): serine/threonine-protein phosphatase 2A regulatory subunit B'' subunit beta [K11583]
- Ppp2r3c (122106534): serine/threonine-protein phosphatase 2A regulatory subunit B'' subunit gamma [K11583]
- Ppp2r5d (122101491): serine/threonine-protein phosphatase 2A 56 kDa regulatory subunit delta isoform isoform X1 [K11584]
- Ppp2r5b (122104663): serine/threonine-protein phosphatase 2A 56 kDa regulatory subunit beta isoform [K11584]
- Ppp2r5a (122109414): serine/threonine-protein phosphatase 2A 56 kDa regulatory subunit alpha isoform [K11584]
- Ppp2r5e (122110009): serine/threonine-protein phosphatase 2A 56 kDa regulatory subunit epsilon isoform isoform X1 [K11584]
- Ppp2r5c (122122586): serine/threonine-protein phosphatase 2A 56 kDa regulatory subunit gamma isoform isoform X1 [K11584]
- Dlg1 (122099335): disks large homolog 1 isoform X1 [K12076]
- Nfatc2 (122124633): nuclear factor of activated T-cells, cytoplasmic 2 isoform X1 [K17332]
- Nfatc3 (122126216): nuclear factor of activated T-cells, cytoplasmic 3 isoform X1 [K17333]
- Prkcq (122113156): protein kinase C theta type [K18052; EC 2.7.11.13]
- Nck2 (122121340): cytoplasmic protein NCK2 [K19862]
- Cblb (122105546): E3 ubiquitin-protein ligase CBL-B isoform X1 [K22517; EC 2.3.2.27]
